A KEGG organism pathway
Organism: Psychrobacter arcticus (Prokaryotes > Bacteria > other Gammaproteobacteria > Psychrobacter)
Genes are placed on KEGG's reference pathway by orthology. The organism may not use every step.

## Reaction sequence 1 (genes listed for only part of it)
Step 1: D-Erythrose 4-phosphate <=> 4-Phospho-D-erythronate. Reaction R01825. No gene is listed for this step.
Step 2: 4-Phospho-D-erythronate <=> 2-Oxo-3-hydroxy-4-phosphobutanoate. 4-Phospho-D-erythronate + NAD+ <=> 2-Oxo-3-hydroxy-4-phosphobutanoate + NADH + H+ (R04210, EC 1.1.1.290). Catalysed by erythronate-4-phosphate dehydrogenase: Psyc_0272.
Step 3: 2-Oxo-3-hydroxy-4-phosphobutanoate <=> O-Phospho-4-hydroxy-L-threonine. O-Phospho-4-hydroxy-L-threonine + 2-Oxoglutarate <=> 2-Oxo-3-hydroxy-4-phosphobutanoate + L-Glutamate (R05085, EC 2.6.1.52). Catalysed by phosphoserine aminotransferase: serC (Psyc_1036).
Step 4: O-Phospho-4-hydroxy-L-threonine => 2-Amino-3-oxo-4-phosphonooxybutyrate. O-Phospho-4-hydroxy-L-threonine + NAD+ <=> 2-Amino-3-oxo-4-phosphonooxybutyrate + NADH + H+ (R05681, EC 1.1.1.262). Catalysed by 4-hydroxythreonine-4-phosphate dehydrogenase: pdxA (Psyc_0960).
Step 5: 2-Amino-3-oxo-4-phosphonooxybutyrate => 3-Amino-2-oxopropyl phosphate. 2-Amino-3-oxo-4-phosphonooxybutyrate <=> 3-Amino-2-oxopropyl phosphate + CO2 (R07406, EC 1.1.1.262). Catalysed by 4-hydroxythreonine-4-phosphate dehydrogenase: pdxA.
Step 6: 3-Amino-2-oxopropyl phosphate => Pyridoxine phosphate. 3-Amino-2-oxopropyl phosphate + 1-Deoxy-D-xylulose 5-phosphate <=> Pyridoxine phosphate + Orthophosphate + 2 H2O (R05838, EC 2.6.99.2). Catalysed by pyridoxine 5-phosphate synthase: pdxJ (Psyc_0336).
Step 7: Pyridoxine phosphate => Pyridoxal phosphate. Pyridoxine phosphate + Oxygen <=> Hydrogen peroxide + Pyridoxal phosphate (R00278, EC 1.4.3.5). Catalysed by pyridoxamine 5'-phosphate oxidase: pdxH (Psyc_1358).

## Further reactions
* O-Phospho-4-hydroxy-L-threonine => 4-Hydroxy-L-threonine. O-Phospho-4-hydroxy-L-threonine + H2O <=> 4-Hydroxy-L-threonine + Orthophosphate (R05086, EC 4.2.3.1). Catalysed by threonine synthase: thrC (Psyc_2137).
* Pyridoxine <=> Pyridoxal. Pyridoxine + Oxygen <=> Pyridoxal + Hydrogen peroxide (R01711, EC 1.4.3.5). Catalysed by pyridoxamine 5'-phosphate oxidase: pdxH.
* Pyridoxamine phosphate => Pyridoxal phosphate. Pyridoxamine phosphate + H2O + Oxygen <=> Pyridoxal phosphate + Ammonia + Hydrogen peroxide (R00277, EC 1.4.3.5). Catalysed by pyridoxamine 5'-phosphate oxidase: pdxH.
* Pyridoxamine <=> Pyridoxal. Pyridoxamine + H2O + Oxygen <=> Pyridoxal + Ammonia + Hydrogen peroxide (R01710, EC 1.4.3.5). Catalysed by pyridoxamine 5'-phosphate oxidase: pdxH.

This pathway is Vitamin B6 metabolism - Psychrobacter arcticus.
KEGG pathway par00750
Class: Metabolism > Metabolism of cofactors and vitamins
